7,8-dihydroneopterin triphosphate biosynthesis in Actinotignum schaalii FB123-CNA-2

Class: Cofactor biosynthesis. Proteins placed by automatic annotation (unreviewed entries).

Sub-pathway: 7,8-dihydroneopterin triphosphate from GTP
Step 1 of 1: GTP cyclohydrolase I (EC 3.5.4.16). Genes: folE (HMPREF9237_00163, S2VP96)
  GTP + H2O = 7,8-dihydroneopterin 3'-triphosphate + formate + H(+) [RHEA:17473]
